Monoterpenoid biosynthesis - Quercus suber (cork oak)
KEGG pathway qsu00902
Organism: Quercus suber (cork oak) (Eukaryotes > Plants > Eudicots > Beech family)
The steps and any description are KEGG's general ones. This genome's genes are matched to them by orthology.
Class: Metabolism > Metabolism of terpenoids and polyketides

[Reactions]
  (6E)-8-Hydroxygeraniol => (6E)-8-Oxogeranial. (6E)-8-Hydroxygeraniol + 2 NADP+ <=> (6E)-8-Oxogeranial + 2 NADPH + 2 H+ (R08499, EC 1.1.1.324). Catalysed by 8-hydroxygeraniol dehydrogenase: 111999434, 112006220, 112021214, 112006233, 112003912, 112006221.
  (-)-Menthone => (+)-Neomenthol. (+)-Neomenthol + NADP+ <=> (-)-Menthone + NADPH + H+ (R02548, EC 1.1.1.208). Catalysed by (+)-neomenthol dehydrogenase: 112028681, 112028978, 112028033, 112040923, 111996009, 111996010, 112007688, 112007690, 112007692, 112007699, 111999059, 112003472, 111997902, 112009261, 112003903, 112009241, 112002043, 112029902, 112003469, 112003470, 112038242.
